Fatty acid beta-oxidation in Pluvianellus socialis

Class: Lipid metabolism. Proteins placed by automatic annotation (unreviewed entries).

Member: carnitine O-palmitoyltransferase (EC 2.3.1.21); carnitine O-octanoyltransferase (EC 2.3.1.137). Genes: Cpt2 (PLUSOC_R00778, A0A7L3D6P8)
  (R)-carnitine + hexadecanoyl-CoA = O-hexadecanoyl-(R)-carnitine + CoA [RHEA:12661]
  octanoyl-CoA + (R)-carnitine = O-octanoyl-(R)-carnitine + CoA [RHEA:17177]
  4,8-dimethylnonanoyl-CoA + (R)-carnitine = O-4,8-dimethylnonanoyl-(R)-carnitine + CoA [RHEA:44860]
  (9Z)-tetradecenoyl-CoA + (R)-carnitine = O-(9Z)-tetradecenoyl-(R)-carnitine + CoA [RHEA:44848]
  eicosanoyl-CoA + (R)-carnitine = O-eicosanoyl-(R)-carnitine + CoA [RHEA:44844]
  dodecanoyl-CoA + (R)-carnitine = O-dodecanoyl-R-carnitine + CoA [RHEA:40279]
  tetradecanoyl-CoA + (R)-carnitine = O-tetradecanoyl-(R)-carnitine + CoA [RHEA:44832]
  (R)-carnitine + (9Z)-octadecenoyl-CoA = O-(9Z)-octadecenoyl-(R)-carnitine + CoA [RHEA:44856]
  (5Z)-tetradecenoyl-CoA + (R)-carnitine = O-(5Z)-tetradecenoyl-(R)-carnitine + CoA [RHEA:44852]
  decanoyl-CoA + (R)-carnitine = O-decanoyl-(R)-carnitine + CoA [RHEA:44828]
  (R)-carnitine + octadecanoyl-CoA = O-octadecanoyl-(R)-carnitine + CoA [RHEA:44840]
Member: enoyl-CoA hydratase (EC 4.2.1.17); long-chain-3-hydroxyacyl-CoA dehydrogenase (EC 1.1.1.211). Genes: Hadha (PLUSOC_R06980, A0A7L3CVB8)
  a (3S)-3-hydroxyacyl-CoA = a (2E)-enoyl-CoA + H2O [RHEA:16105]
  a 4-saturated-(3S)-3-hydroxyacyl-CoA = a (3E)-enoyl-CoA + H2O [RHEA:20724]
  (3S)-hydroxyhexadecanoyl-CoA + NAD(+) = 3-oxohexadecanoyl-CoA + NADH + H(+) [RHEA:31159]
  (3S)-hydroxydecanoyl-CoA + NAD(+) = 3-oxodecanoyl-CoA + NADH + H(+) [RHEA:31187]
  (3S)-hydroxyhexadecanoyl-CoA = (2E)-hexadecenoyl-CoA + H2O [RHEA:31163]
  (3S)-hydroxyoctanoyl-CoA + NAD(+) = 3-oxooctanoyl-CoA + NADH + H(+) [RHEA:31195]
  (3S)-hydroxyoctanoyl-CoA = (2E)-octenoyl-CoA + H2O [RHEA:31199]
  (3S)-3-hydroxydodecanoyl-CoA + NAD(+) = 3-oxododecanoyl-CoA + NADH + H(+) [RHEA:31179]
  (3S)-3-hydroxydodecanoyl-CoA = (2E)-dodecenoyl-CoA + H2O [RHEA:31075]
  (3S)-hydroxytetradecanoyl-CoA + NAD(+) = 3-oxotetradecanoyl-CoA + NADH + H(+) [RHEA:31167]
  1'-[1,2-di-(9Z,12Z-octadecadienoyl)-sn-glycero-3-phospho]-3'-[1-(9Z,12Z-octadecadienoyl)-sn-glycero-3-phospho]-glycerol + hexadecanoyl-CoA = 1'-[1,2-di-(9Z,12Z-octadecadienoyl)-sn-glycero-3-phospho]-3'-[1-(9Z,12Z-octadecadienoyl)-2-hexadecanoyl-sn-glycero-3-phospho]-glycerol + CoA [RHEA:43680]
  1'-[1,2-di-(9Z,12Z-octadecadienoyl)-sn-glycero-3-phospho]-3'-[1-(9Z,12Z-octadecadienoyl)-sn-glycero-3-phospho]-glycerol + (9Z)-octadecenoyl-CoA = 1'-[1,2-di-(9Z,12Z-octadecadienoyl)-sn-glycero-3-phospho]-3'-[1-(9Z,12Z-octadecadienoyl)-2-(9Z-octadecenoyl)-sn-glycero-3-phospho]-glycerol + CoA [RHEA:43676]
  a long-chain (3S)-3-hydroxy fatty acyl-CoA + NAD(+) = a long-chain 3-oxo-fatty acyl-CoA + NADH + H(+) [RHEA:52656]
  1'-[1,2-di-(9Z,12Z-octadecadienoyl)-sn-glycero-3-phospho]-3'-[1-(9Z,12Z-octadecadienoyl)-sn-glycero-3-phospho]-glycerol + (9Z,12Z)-octadecadienoyl-CoA = 1',3'-bis-[1,2-di-(9Z,12Z-octadecadienoyl)-sn-glycero-3-phospho]-glycerol + CoA [RHEA:43672]
Member: carnitine O-octanoyltransferase (EC 2.3.1.137). Genes: Crot (PLUSOC_R02125, A0A7L3DFY8)
  octanoyl-CoA + (R)-carnitine = O-octanoyl-(R)-carnitine + CoA [RHEA:17177]
  4,8-dimethylnonanoyl-CoA + (R)-carnitine = O-4,8-dimethylnonanoyl-(R)-carnitine + CoA [RHEA:44860]
